Organism: Desulfuromusa kysingii. Proteins placed by automatic annotation (unreviewed entries).

Member: glycine hydroxymethyltransferase (EC 2.1.2.1). Genes: glyA (SAMN05660420_02808, A0A1H4D3A1)
  (6R)-5,10-methylene-5,6,7,8-tetrahydrofolate + glycine + H2O = (6S)-5,6,7,8-tetrahydrofolate + L-serine [RHEA:15481]
Member: methylenetetrahydrofolate reductase (NADH) (EC 1.5.1.54); methylenetetrahydrofolate reductase [NAD(P)H] (EC 1.5.1.20). Genes: SAMN05660420_00220 (A0A1H3VQI4)
  (6S)-5-methyl-5,6,7,8-tetrahydrofolate + NAD(+) = (6R)-5,10-methylene-5,6,7,8-tetrahydrofolate + NADH + H(+) [RHEA:19821]
Member: formate--tetrahydrofolate ligase (EC 6.3.4.3). Genes: fhs (SAMN05660420_00879, A0A1H3XBQ8)
  (6S)-5,6,7,8-tetrahydrofolate + formate + ATP = (6R)-10-formyltetrahydrofolate + ADP + phosphate [RHEA:20221]
Member: methenyltetrahydrofolate cyclohydrolase (EC 3.5.4.9); methylenetetrahydrofolate dehydrogenase (NADP(+)) (EC 1.5.1.5). Genes: folD (SAMN05660420_01325, A0A1H3YNY4)
  (6R)-5,10-methenyltetrahydrofolate + H2O = (6R)-10-formyltetrahydrofolate + H(+) [RHEA:23700]
  (6R)-5,10-methylene-5,6,7,8-tetrahydrofolate + NADP(+) = (6R)-5,10-methenyltetrahydrofolate + NADPH [RHEA:22812]

Pathway: tetrahydrofolate interconversion (one-carbon metabolism) in Desulfuromusa kysingii.
